Organism: Mimulus guttatus
Source: PlantRegMap (part 1 of 3)
Method: promoter scan with the factor's binding motif, no further support

Genes with the motif in their promoter (5012):
Migut.H01460, Migut.H00534, Migut.M01104, Migut.I01083, Migut.D02457, Migut.K00719, Migut.H01087, Migut.B00473, Migut.D00171, Migut.M01443, Migut.D02026, Migut.E00776, Migut.D00981, Migut.A00097, Migut.L01219, Migut.H00409, Migut.M00387, Migut.E00457, Migut.M01921, Migut.H02364, Migut.E00687, Migut.L01735, Migut.A00347, Migut.E01482, Migut.B00686,
Migut.N01800, Migut.J00598, Migut.H00898, Migut.C01121, Migut.H00949, Migut.F01381, Migut.A00357, Migut.L02033, Migut.K00803, Migut.J01267, Migut.L01008, Migut.K01035, Migut.F01255, Migut.H01828, Migut.G01109, Migut.E01783, Migut.F00040, Migut.A00420, Migut.H00471, Migut.K00808, Migut.C01231, Migut.M00372, Migut.A00626, Migut.B01147, Migut.K01416,
Migut.D02274, Migut.A00146, Migut.M01693, Migut.N03375, Migut.B01435, Migut.O00668, Migut.A01051, Migut.M01194, Migut.K01165, Migut.K00900, Migut.F00627, Migut.O00706, Migut.A00021, Migut.N02281, Migut.H00019, Migut.F00284, Migut.N01496, Migut.B00174, Migut.M00396, Migut.N01399, Migut.B00711, Migut.A00279, Migut.H02542, Migut.F02082, Migut.N02262,
Migut.D02505, Migut.N02126, Migut.N00034, Migut.J00279, Migut.A00023, Migut.N02870, Migut.F00432, Migut.D02030, Migut.G00524, Migut.D02507, Migut.G00523, Migut.C00580, Migut.N00003, Migut.F00599, Migut.A00766, Migut.K01211, Migut.D02222, Migut.A00134, Migut.H00154, Migut.F01760, Migut.K01379, Migut.D00897, Migut.H01308, Migut.L01795, Migut.J01444,
Migut.B00758, Migut.M01403, Migut.F01944, Migut.N00560, Migut.N00664, Migut.L00574, Migut.C00606, Migut.G00458, Migut.H00790, Migut.G00700, Migut.G00072, Migut.J00029, Migut.F01761, Migut.N00248, Migut.N02971, Migut.M00096, Migut.B01833, Migut.J01764, Migut.B01344, Migut.F01883, Migut.G00805, Migut.A00568, Migut.G00647, Migut.K01166, Migut.M00727,
Migut.M00656, Migut.G00474, Migut.H00438, Migut.A00320, Migut.N01388, Migut.H00742, Migut.M01380, Migut.C00965, Migut.K00025, Migut.J01552, Migut.G00522, Migut.N01043, Migut.J00202, Migut.H02238, Migut.M01680, Migut.E01376, Migut.E00753, Migut.K01273, Migut.F01667, Migut.K00820, Migut.H02464, Migut.B00851, Migut.D01944, Migut.D00142, Migut.H01300,
Migut.A00012, Migut.G00670, Migut.K00339, Migut.H01951, Migut.L00231, Migut.N02822, Migut.N01639, Migut.B00115, Migut.E00109, Migut.N00397, Migut.E00469, Migut.B01114, Migut.K00348, Migut.N00756, Migut.E00960, Migut.N00093, Migut.K01134, Migut.G00545, Migut.N02292, Migut.F01554, Migut.B01383, Migut.H02492, Migut.M01738, Migut.C00691, Migut.K01351,
Migut.M01860, Migut.M00809, Migut.F00692, Migut.M00805, Migut.M01998, Migut.D00166, Migut.H00328, Migut.J00768, Migut.G01251, Migut.N01853, Migut.J01507, Migut.I00286, Migut.D00882, Migut.O00314, Migut.B00233, Migut.N00891, Migut.D02354, Migut.D01793, Migut.A00677, Migut.N01477, Migut.M01897, Migut.H00437, Migut.F00134, Migut.H00607, Migut.N03099,
Migut.H01943, Migut.C00816, Migut.J01497, Migut.H00062, Migut.K00241, Migut.K01394, Migut.I01149, Migut.N01210, Migut.I00511, Migut.B00643, Migut.M00703, Migut.I00399, Migut.L00889, Migut.F00016, Migut.N01868, Migut.I00405, Migut.E01509, Migut.H02192, Migut.A00403, Migut.J00505, Migut.A00917, Migut.N02024, Migut.E00184, Migut.J01306, Migut.N03335,
Migut.L00898, Migut.N00682, Migut.M00986, Migut.N01283, Migut.K00409, Migut.J01395, Migut.F01873, Migut.G00364, Migut.L00181, Migut.C00505, Migut.J01206, Migut.B01451, Migut.J01099, Migut.L02048, Migut.D00164, Migut.N01913, Migut.E01651, Migut.O00258, Migut.N00817, Migut.N01518, Migut.J01717, Migut.G01345, Migut.M00410, Migut.L00445, Migut.G00715,
Migut.N00889, Migut.F01956, Migut.N01260, Migut.K01410, Migut.G00914, Migut.H01306, Migut.N01482, Migut.J01445, Migut.E00763, Migut.H02307, Migut.O00154, Migut.O00103, Migut.L02015, Migut.A01113, Migut.I00829, Migut.D00451, Migut.L00558, Migut.H00144, Migut.K00682, Migut.I00087, Migut.F02097, Migut.L00856, Migut.C01133, Migut.D00787, Migut.M00041,
Migut.N03151, Migut.O00150, Migut.A00020, Migut.J00170, Migut.M00231, Migut.O00506, Migut.D00861, Migut.D00397, Migut.C01191, Migut.N01671, Migut.M00959, Migut.K00876, Migut.L00295, Migut.C00087, Migut.J01220, Migut.F02121, Migut.O00824, Migut.E00521, Migut.E01674, Migut.J01496, Migut.M00509, Migut.J01584, Migut.N03247, Migut.B01419, Migut.H00699,
Migut.I00720, Migut.J00665, Migut.J01870, Migut.N02256, Migut.D02310, Migut.K00937, Migut.A00081, Migut.D01591, Migut.E01392, Migut.I00050, Migut.E00091, Migut.N01429, Migut.H00366, Migut.H02174, Migut.K00755, Migut.M01144, Migut.K00433, Migut.N02417, Migut.M01556, Migut.A00963, Migut.L01560, Migut.H01269, Migut.H01450, Migut.M00489, Migut.O00348,
Migut.L00279, Migut.N02950, Migut.B01493, Migut.J00845, Migut.L01085, Migut.H02445, Migut.A00058, Migut.F01960, Migut.F01571, Migut.J01714, Migut.F00525, Migut.G00171, Migut.N00623, Migut.M01665, Migut.N01500, Migut.N02296, Migut.L01834, Migut.O00264, Migut.L01029, Migut.M01832, Migut.B01454, Migut.G00615, Migut.G00572, Migut.N00511, Migut.J01176,
Migut.K00392, Migut.L00002, Migut.O00035, Migut.E01344, Migut.K01047, Migut.J01215, Migut.B00197, Migut.D00151, Migut.M01405, Migut.H02472, Migut.F01279, Migut.H00178, Migut.C00610, Migut.C01045, Migut.G00901, Migut.D01001, Migut.F00526, Migut.C00332, Migut.L01489, Migut.J01187, Migut.F00597, Migut.D01783, Migut.M01618, Migut.D00732, Migut.A01105,
Migut.E01520, Migut.H01417, Migut.F01139, Migut.L00166, Migut.N00245, Migut.D01308, Migut.K00166, Migut.C00865, Migut.B01470, Migut.M02030, Migut.J00149, Migut.C00161, Migut.N02118, Migut.K01430, Migut.K01046, Migut.I00459, Migut.D02571, Migut.F00136, Migut.N01233, Migut.N00438, Migut.I00485, Migut.L01231, Migut.N02531, Migut.M01147, Migut.J00813,
Migut.I00729, Migut.K00453, Migut.L01705, Migut.F00454, Migut.J01503, Migut.B01247, Migut.C01104, Migut.N03370, Migut.L00396, Migut.N01019, Migut.J00263, Migut.G00363, Migut.F02076, Migut.G00145, Migut.M00569, Migut.H00149, Migut.G00619, Migut.A00645, Migut.M01065, Migut.F00814, Migut.E01744, Migut.J00479, Migut.M02034, Migut.K00747, Migut.H01360,
Migut.J00059, Migut.N03371, Migut.K00942, Migut.B00895, Migut.N01600, Migut.B00616, Migut.D02502, Migut.K00650, Migut.C00201, Migut.K00065, Migut.F02096, Migut.J00990, Migut.D00596, Migut.F01843, Migut.M00188, Migut.L00718, Migut.B01031, Migut.N02129, Migut.H01724, Migut.L00234, Migut.A00538, Migut.D00741, Migut.D00992, Migut.D00895, Migut.B01393,
Migut.N02334, Migut.M01211, Migut.E01325, Migut.B01092, Migut.K00183, Migut.N00223, Migut.D01539, Migut.F00780, Migut.N00757, Migut.N02454, Migut.B00108, Migut.H01498, Migut.K01037, Migut.N01014, Migut.C00433, Migut.N02964, Migut.J01672, Migut.G00809, Migut.M01052, Migut.H00931, Migut.J01582, Migut.H01157, Migut.K00889, Migut.D00284, Migut.H01236,
Migut.M00686, Migut.J01046, Migut.M02010, Migut.H02263, Migut.C00232, Migut.L01682, Migut.H01421, Migut.F02095, Migut.H00565, Migut.N01209, Migut.H00646, Migut.J00118, Migut.C01402, Migut.O00163, Migut.E00634, Migut.E00574, Migut.D00914, Migut.J01836, Migut.J01162, Migut.J00749, Migut.D00048, Migut.F00434, Migut.J00454, Migut.E01649, Migut.A00703,
Migut.I00605, Migut.I00468, Migut.L00080, Migut.H02512, Migut.L00986, Migut.I00573, Migut.N00287, Migut.M01515, Migut.K01009, Migut.H00807, Migut.J00745, Migut.A00589, Migut.A01161, Migut.E00506, Migut.F00603, Migut.E00179, Migut.I00036, Migut.F00319, Migut.A00529, Migut.E01198, Migut.A00811, Migut.A00962, Migut.N02107, Migut.H01265, Migut.H02366,
Migut.K01001, Migut.K01364, Migut.F00452, Migut.E00388, Migut.G00841, Migut.B01874, Migut.O00354, Migut.E00696, Migut.N02222, Migut.I00663, Migut.K00125, Migut.H01677, Migut.K00584, Migut.H01309, Migut.C00854, Migut.M01421, Migut.D00870, Migut.E01010, Migut.E01150, Migut.I01027, Migut.N01266, Migut.N01300, Migut.E00690, Migut.B00054, Migut.D01921,
Migut.E01228, Migut.A00732, Migut.G00528, Migut.I00201, Migut.F00089, Migut.L01837, Migut.O00053, Migut.B01299, Migut.F00460, Migut.J01784, Migut.E00571, Migut.I00241, Migut.G01037, Migut.B01702, Migut.B01000, Migut.G00566, Migut.H02029, Migut.M01649, Migut.E00253, Migut.B01002, Migut.D02598, Migut.N00948, Migut.E00908, Migut.H00141, Migut.B01459,
Migut.J00829, Migut.L00326, Migut.M01749, Migut.L00356, Migut.H00357, Migut.B00779, Migut.G00744, Migut.C01281, Migut.L00275, Migut.I00051, Migut.M00267, Migut.B01058, Migut.F01863, Migut.J01255, Migut.B01188, Migut.B00545, Migut.M00040, Migut.G01318, Migut.B01629, Migut.L00947, Migut.I00163, Migut.F01791, Migut.E00664, Migut.D01764, Migut.F00190,
Migut.K00507, Migut.B01884, Migut.L01093, Migut.G00309, Migut.N01123, Migut.B00332, Migut.A00520, Migut.C00743, Migut.D01098, Migut.O00102, Migut.B00312, Migut.F01688, Migut.H01057, Migut.H01199, Migut.K00795, Migut.F01281, Migut.F01475, Migut.N02321, Migut.B01111, Migut.N00912, Migut.M00128, Migut.O00218, Migut.N01660, Migut.O00963, Migut.D00145,
Migut.F01961, Migut.L01952, Migut.M01851, Migut.N02205, Migut.K00547, Migut.D01093, Migut.H01682, Migut.K01488, Migut.N02591, Migut.M00432, Migut.I00395, Migut.M00498, Migut.G00029, Migut.N01081, Migut.M00978, Migut.D02546, Migut.L01141, Migut.N00295, Migut.N00709, Migut.F00124, Migut.H01042, Migut.L01496, Migut.D01694, Migut.H01583, Migut.D02147,
Migut.H01214, Migut.L00763, Migut.L00577, Migut.O00511, Migut.E01051, Migut.L01006, Migut.E00627, Migut.N01127, Migut.E01588, Migut.D01729, Migut.G00938, Migut.N03009, Migut.K00769, Migut.M01866, Migut.F01242, Migut.H02261, Migut.N01405, Migut.B00995, Migut.D00570, Migut.G01010, Migut.K00890, Migut.I01170, Migut.J01165, Migut.K00732, Migut.I00058,
Migut.N00261, Migut.H01711, Migut.A01010, Migut.J00127, Migut.N00085, Migut.O00189, Migut.B00495, Migut.J00734, Migut.E01360, Migut.C00083, Migut.D00957, Migut.F01570, Migut.E00980, Migut.J00262, Migut.D02044, Migut.H00093, Migut.G00091, Migut.N03355, Migut.D02335, Migut.G00801, Migut.H00192, Migut.J01223, Migut.N00970, Migut.E01825, Migut.G01075,
Migut.M01797, Migut.N01393, Migut.J00692, Migut.E01109, Migut.L01674, Migut.H00809, Migut.H01993, Migut.J01436, Migut.D00501, Migut.L00047, Migut.D00626, Migut.E00708, Migut.E01084, Migut.D01467, Migut.D01763, Migut.G00678, Migut.C00492, Migut.E00639, Migut.L00759, Migut.E00191, Migut.E00552, Migut.E00382, Migut.N03323, Migut.N00242, Migut.H01422,
Migut.C01141, Migut.N00202, Migut.H01484, Migut.O00738, Migut.A01124, Migut.D01970, Migut.N01053, Migut.H00307, Migut.H01988, Migut.B01461, Migut.M01126, Migut.K00197, Migut.N00417, Migut.E01750, Migut.E00637, Migut.D00119, Migut.G01205, Migut.L00027, Migut.F00661, Migut.K00451, Migut.O00959, Migut.M00923, Migut.D01901, Migut.E00576, Migut.K01220,
Migut.D00429, Migut.K00371, Migut.G00883, Migut.L01252, Migut.N01058, Migut.K00077, Migut.I00287, Migut.K00176, Migut.N03317, Migut.O00194, Migut.L01704, Migut.B01578, Migut.M01968, Migut.I00073, Migut.I00172, Migut.N03257, Migut.I00248, Migut.K01185, Migut.J00489, Migut.M01709, Migut.A00089, Migut.J00673, Migut.F01853, Migut.L02050, Migut.M00594,
Migut.I00850, Migut.C00313, Migut.E00907, Migut.J01534, Migut.D02323, Migut.B00801, Migut.N01852, Migut.G00260, Migut.N01180, Migut.N01645, Migut.J01031, Migut.K01043, Migut.N02706, Migut.H01411, Migut.H02553, Migut.G01223, Migut.M01217, Migut.L01903, Migut.N00764, Migut.I01186, Migut.O00486, Migut.K00470, Migut.N01320, Migut.M01560, Migut.O00213,
Migut.N00440, Migut.E01212, Migut.G01152, Migut.K01321, Migut.N00112, Migut.N02718, Migut.F01223, Migut.M00457, Migut.N02720, Migut.M01799, Migut.I00991, Migut.B01336, Migut.G01197, Migut.M00997, Migut.M01683, Migut.K00856, Migut.H01575, Migut.A00354, Migut.N00017, Migut.N01844, Migut.G00620, Migut.A00213, Migut.H00087, Migut.L00003, Migut.J01776,
Migut.F00723, Migut.C00750, Migut.D00063, Migut.G01052, Migut.L00811, Migut.B00552, Migut.D02079, Migut.L01367, Migut.I01169, Migut.N03059, Migut.M01646, Migut.D00526, Migut.C00814, Migut.E01731, Migut.I00103, Migut.H00229, Migut.D00653, Migut.D01971, Migut.L00556, Migut.A01121, Migut.B00170, Migut.B00409, Migut.E01292, Migut.M00103, Migut.D01606,
Migut.A00631, Migut.O00077, Migut.B01148, Migut.F01675, Migut.N01301, Migut.F00398, Migut.B01259, Migut.L00182, Migut.A01134, Migut.I00299, Migut.L01602, Migut.I00824, Migut.B01374, Migut.A00271, Migut.N01033, Migut.B00014, Migut.J00871, Migut.G00051, Migut.N01009, Migut.N02983, Migut.F00250, Migut.F01643, Migut.E01007, Migut.L01796, Migut.D02069,
Migut.B01173, Migut.B01219, Migut.I00622, Migut.L01023, Migut.L00309, Migut.N00109, Migut.E00718, Migut.N03003, Migut.D02151, Migut.C01356, Migut.N01066, Migut.J00711, Migut.L00250, Migut.M00536, Migut.M00064, Migut.H00058, Migut.D01015, Migut.J00681, Migut.J00386, Migut.I01151, Migut.F00984, Migut.K00613, Migut.D00548, Migut.M00164, Migut.F01249,
Migut.N03144, Migut.B00635, Migut.L00245, Migut.I00120, Migut.G01317, Migut.D01292, Migut.C01160, Migut.N00147, Migut.G01007, Migut.D00578, Migut.H01942, Migut.M01475, Migut.M01202, Migut.H01037, Migut.H00285, Migut.M01744, Migut.O00439, Migut.D00629, Migut.G00454, Migut.F00568, Migut.M01747, Migut.K00605, Migut.G00846, Migut.K00962, Migut.O00878,
Migut.K00370, Migut.B01885, Migut.N03034, Migut.K00297, Migut.H01342, Migut.N00485, Migut.L00137, Migut.G00764, Migut.N00787, Migut.H02551, Migut.H00064, Migut.N00639, Migut.H00620, Migut.N00506, Migut.M00046, Migut.M01274, Migut.D01725, Migut.M01894, Migut.O00136, Migut.K00133, Migut.D01674, Migut.N02769, Migut.H02200, Migut.E00918, Migut.K00124,
Migut.N02123, Migut.E00430, Migut.K00002, Migut.B01095, Migut.N00832, Migut.N00275, Migut.D01466, Migut.I00479, Migut.G00032, Migut.G00574, Migut.F00164, Migut.N01220, Migut.M01794, Migut.C00011, Migut.N02279, Migut.C00392, Migut.N00313, Migut.F01724, Migut.M01708, Migut.N02453, Migut.M01025, Migut.B01481, Migut.H00382, Migut.K01499, Migut.I00466,
Migut.A00605, Migut.D01816, Migut.F00038, Migut.B01624, Migut.C00849, Migut.E00313, Migut.M01016, Migut.H01903, Migut.B01292, Migut.G01077, Migut.E00439, Migut.I00569, Migut.J00465, Migut.L00397, Migut.J01130, Migut.I01168, Migut.F01089, Migut.F01874, Migut.D01973, Migut.A00652, Migut.H01258, Migut.F02103, Migut.B01276, Migut.N00821, Migut.N02248,
Migut.K01392, Migut.H01963, Migut.D02062, Migut.C00496, Migut.G00860, Migut.F02081, Migut.D02086, Migut.J01144, Migut.M01415, Migut.M00817, Migut.D02139, Migut.F01032, Migut.H00081, Migut.G00946, Migut.D01485, Migut.B00043, Migut.N00306, Migut.J01331, Migut.F01888, Migut.J01201, Migut.O00260, Migut.N03080, Migut.J01636, Migut.K01067, Migut.D02241,
Migut.J00310, Migut.D01456, Migut.G00261, Migut.C00481, Migut.J01729, Migut.M01156, Migut.B00961, Migut.I00158, Migut.F01682, Migut.H00724, Migut.K00679, Migut.N02835, Migut.E00004, Migut.H02312, Migut.N02320, Migut.L01528, Migut.H02188, Migut.N02605, Migut.G01006, Migut.H00643, Migut.H01540, Migut.N00802, Migut.C01019, Migut.A00407, Migut.K00411,
Migut.A00704, Migut.B00259, Migut.A01162, Migut.M00076, Migut.M00984, Migut.H01641, Migut.H00470, Migut.B00353, Migut.E01574, Migut.A01112, Migut.H00423, Migut.L00849, Migut.M00981, Migut.K00436, Migut.E01602, Migut.K00349, Migut.H02035, Migut.F01405, Migut.N00679, Migut.M01244, Migut.B01062, Migut.I00268, Migut.C00620, Migut.F01542, Migut.F01283,
Migut.N02289, Migut.M01855, Migut.L00159, Migut.M01201, Migut.B00209, Migut.J00035, Migut.N01329, Migut.A01107, Migut.K01268, Migut.N02869, Migut.D02013, Migut.A01145, Migut.D01480, Migut.B00559, Migut.N01641, Migut.J00536, Migut.J00153, Migut.H01990, Migut.N01689, Migut.D00488, Migut.L01246, Migut.F01439, Migut.J01605, Migut.O00553, Migut.L01785,
Migut.D01693, Migut.N01420, Migut.D01069, Migut.E01480, Migut.D02176, Migut.N00124, Migut.M01319, Migut.F00809, Migut.F01834, Migut.N03087, Migut.M01228, Migut.H01800, Migut.N00122, Migut.D01715, Migut.C01032, Migut.J00405, Migut.M01663, Migut.N03217, Migut.C00092, Migut.K00754, Migut.C00236, Migut.H00403, Migut.K00134, Migut.D01756, Migut.E00201,
Migut.I00445, Migut.D01566, Migut.K00920, Migut.I00910, Migut.N01784, Migut.D01087, Migut.F00531, Migut.N01424, Migut.M01852, Migut.C00398, Migut.D00195, Migut.M00351, Migut.K00262, Migut.L00678, Migut.J01660, Migut.J00017, Migut.I00746, Migut.M00921, Migut.A00833, Migut.F00445, Migut.D02581, Migut.A00656, Migut.H02177, Migut.G00778, Migut.C00640,
Migut.N00745, Migut.N01584, Migut.G00803, Migut.I00565, Migut.O00263, Migut.F00556, Migut.J01607, Migut.I01100, Migut.A00154, Migut.K00097, Migut.H00823, Migut.L01259, Migut.F00008, Migut.C00883, Migut.D01976, Migut.H00751, Migut.C00461, Migut.H01855, Migut.D02220, Migut.E01747, Migut.N03077, Migut.N02626, Migut.N01407, Migut.J01767, Migut.H01529,
Migut.K01490, Migut.L00912, Migut.J01570, Migut.A01004, Migut.M00185, Migut.C01023, Migut.D00081, Migut.D01609, Migut.N03120, Migut.K01332, Migut.L00757, Migut.G01174, Migut.D00498, Migut.M00229, Migut.I01088, Migut.L00145, Migut.N02395, Migut.N02825, Migut.H02340, Migut.K00989, Migut.N01520, Migut.M01254, Migut.A00758, Migut.C00390, Migut.M00487,
Migut.K00904, Migut.D00135, Migut.A00577, Migut.J00586, Migut.N02053, Migut.E01533, Migut.J00604, Migut.N00873, Migut.H01968, Migut.K00137, Migut.M01259, Migut.N01072, Migut.E00136, Migut.N01475, Migut.B00896, Migut.H00386, Migut.L01872, Migut.E00500, Migut.D02000, Migut.C01357, Migut.F00128, Migut.H00213, Migut.D01033, Migut.E01380, Migut.G00215,
Migut.C00296, Migut.A00690, Migut.J00061, Migut.M00491, Migut.J01763, Migut.J01539, Migut.F02109, Migut.O00573, Migut.N01215, Migut.H02024, Migut.B00901, Migut.A00689, Migut.L00188, Migut.D01994, Migut.L01707, Migut.C00349, Migut.G00009, Migut.D01835, Migut.A00195, Migut.L00042, Migut.O00541, Migut.G00211, Migut.D00671, Migut.L00798, Migut.I00490,
Migut.O00171, Migut.B01785, Migut.K00051, Migut.H01512, Migut.E01787, Migut.J00645, Migut.F01185, Migut.K01326, Migut.E01803, Migut.F02064, Migut.A00545, Migut.J00826, Migut.H00282, Migut.N00215, Migut.D00689, Migut.M01587, Migut.E00999, Migut.B01503, Migut.E01582, Migut.K01386, Migut.F02136, Migut.N02034, Migut.D02399, Migut.L01877, Migut.B01121,
Migut.M01269, Migut.K00520, Migut.K00096, Migut.O00547, Migut.L00075, Migut.J00030, Migut.A00844, Migut.K01449, Migut.H02416, Migut.M00444, Migut.N02027, Migut.F00215, Migut.N02286, Migut.D00904, Migut.B00902, Migut.F01144, Migut.J01333, Migut.B01905, Migut.E00974, Migut.H00860, Migut.K00508, Migut.O00049, Migut.O00265, Migut.I00779, Migut.L00114,
Migut.B01295, Migut.L01742, Migut.D00766, Migut.D01962, Migut.H02063, Migut.B00962, Migut.B01449, Migut.J00760, Migut.N01522, Migut.A00851, Migut.L01092, Migut.D02473, Migut.L00108, Migut.D00564, Migut.K00628, Migut.G01221, Migut.J01083, Migut.E00528, Migut.F02032, Migut.J01720, Migut.A00307, Migut.D00637, Migut.E00219, Migut.O00694, Migut.N00361,
Migut.L01809, Migut.O00736, Migut.G00876, Migut.K00434, Migut.F00389, Migut.B00771, Migut.F00701, Migut.L01566, Migut.L00273, Migut.K00587, Migut.H00568, Migut.F01416, Migut.E00582, Migut.H02251, Migut.E01684, Migut.J01040, Migut.J00283, Migut.H01454, Migut.M00373, Migut.J00136, Migut.I00495, Migut.D01890, Migut.N01288, Migut.B01407, Migut.C00154,
Migut.F01823, Migut.B00165, Migut.H00373, Migut.B01146, Migut.C00577, Migut.A00458, Migut.O00895, Migut.I00176, Migut.G00258, Migut.N00658, Migut.F02116, Migut.D00369, Migut.J01209, Migut.H02134, Migut.N01337, Migut.M01501, Migut.D00159, Migut.N02657, Migut.K00598, Migut.L01871, Migut.H01052, Migut.D01706, Migut.K00943, Migut.F01809, Migut.D00264,
Migut.K00443, Migut.F00275, Migut.A00268, Migut.N01708, Migut.H02104, Migut.D01956, Migut.J00441, Migut.N03258, Migut.N00645, Migut.L01501, Migut.N01734, Migut.E00115, Migut.O00463, Migut.L01862, Migut.G00785, Migut.K01020, Migut.B01921, Migut.N01632, Migut.I00409, Migut.B01775, Migut.H00574, Migut.N01418, Migut.N01319, Migut.D00511, Migut.E00959,
Migut.D00024, Migut.D00752, Migut.G00023, Migut.N00949, Migut.N02988, Migut.E01734, Migut.A00326, Migut.D00334, Migut.M01294, Migut.B00573, Migut.M00537, Migut.D01489, Migut.D00363, Migut.B00617, Migut.L01553, Migut.H02534, Migut.D01666, Migut.F01726, Migut.B00551, Migut.B00976, Migut.E00167, Migut.M00181, Migut.D01122, Migut.F01151, Migut.J01463,
Migut.K00981, Migut.E00157, Migut.D01709, Migut.O00526, Migut.F00558, Migut.I00814, Migut.N00526, Migut.E00927, Migut.D00431, Migut.D00362, Migut.J00093, Migut.D00039, Migut.E00401, Migut.F01886, Migut.M00379, Migut.D02396, Migut.C01189, Migut.D01995, Migut.B00382, Migut.H00485, Migut.L01436, Migut.I01001, Migut.H00027, Migut.M00007, Migut.F01788,
Migut.C00844, Migut.B00718, Migut.H00421, Migut.D01149, Migut.D00364, Migut.J00010, Migut.D02170, Migut.M00521, Migut.C00615, Migut.F00646, Migut.N00539, Migut.L01409, Migut.D01174, Migut.J00412, Migut.K00944, Migut.N02738, Migut.H01850, Migut.O00191, Migut.D00319, Migut.K00653, Migut.M01681, Migut.B01545, Migut.M01973, Migut.B01844, Migut.H01279,
Migut.D00493, Migut.M00266, Migut.M00588, Migut.B00586, Migut.D02470, Migut.H01877, Migut.E00573, Migut.M00091, Migut.M01266, Migut.M00057, Migut.F01512, Migut.M01798, Migut.N00159, Migut.J00908, Migut.K00209, Migut.J01334, Migut.L01869, Migut.K01024, Migut.M00105, Migut.L00327, Migut.B01738, Migut.K01137, Migut.F02110, Migut.N02710, Migut.F00873,
Migut.K00957, Migut.G00855, Migut.M00036, Migut.K01425, Migut.D01072, Migut.H01283, Migut.N03338, Migut.K00999, Migut.H00262, Migut.N01526, Migut.H02114, Migut.I01161, Migut.K00452, Migut.J01883, Migut.H00469, Migut.I01073, Migut.J00648, Migut.D00854, Migut.K00160, Migut.N01793, Migut.N01964, Migut.G00204, Migut.K00997, Migut.G00008, Migut.G00223,
Migut.L01760, Migut.F01162, Migut.H00444, Migut.O00312, Migut.N03319, Migut.C01229, Migut.F01115, Migut.A00258, Migut.H00424, Migut.N01771, Migut.J00895, Migut.H00973, Migut.L00926, Migut.H01794, Migut.G00851, Migut.N01871, Migut.D00141, Migut.B00208, Migut.D02452, Migut.M00665, Migut.G00315, Migut.N02865, Migut.D02029, Migut.J01089, Migut.B01086,
Migut.D01595, Migut.N03288, Migut.L01203, Migut.I00278, Migut.K00331, Migut.L01100, Migut.A01132, Migut.D01012, Migut.E00830, Migut.H00097, Migut.L00740, Migut.K01182, Migut.G01269, Migut.N02102, Migut.F01902, Migut.F01438, Migut.H00316, Migut.A01187, Migut.J00033, Migut.C00724, Migut.G01211, Migut.L00886, Migut.D02242, Migut.J00477, Migut.L01391,
Migut.C01384, Migut.D00015, Migut.J01612, Migut.L00673, Migut.M00113, Migut.F00981, Migut.B00478, Migut.L00984, Migut.B01720, Migut.N00798, Migut.F00795, Migut.I01157, Migut.O00651, Migut.A00952, Migut.N01441, Migut.C01030, Migut.M01383, Migut.H01266, Migut.B01225, Migut.E01763, Migut.F00421, Migut.L01167, Migut.H00907, Migut.I00291, Migut.N00644,
Migut.N00716, Migut.L01201, Migut.E00486, Migut.G00010, Migut.A00194, Migut.H00110, Migut.N01315, Migut.D00677, Migut.A00440, Migut.M00579, Migut.L00029, Migut.F00698, Migut.G00167, Migut.E01347, Migut.I00825, Migut.C00614, Migut.B01552, Migut.C00400, Migut.N03028, Migut.A00812, Migut.K00692, Migut.I00263, Migut.L01312, Migut.F00370, Migut.K00792,
Migut.I00031, Migut.K00784, Migut.A00204, Migut.I00893, Migut.E00243, Migut.B01339, Migut.F00012, Migut.N02638, Migut.L00542, Migut.E01632, Migut.F01173, Migut.B00585, Migut.N01008, Migut.I01057, Migut.C00884, Migut.D00418, Migut.B01753, Migut.A00078, Migut.E00389, Migut.N00582, Migut.H00938, Migut.J00761, Migut.D00824, Migut.H01061, Migut.K00454,
Migut.H00298, Migut.D01728, Migut.C00767, Migut.C01291, Migut.D01094, Migut.M01096, Migut.C00666, Migut.N00593, Migut.A00222, Migut.F01437, Migut.M02023, Migut.B01667, Migut.E01425, Migut.F01752, Migut.M01895, Migut.M00796, Migut.D02384, Migut.J01300, Migut.L00754, Migut.L01847, Migut.J00063, Migut.G00482, Migut.H01729, Migut.M01622, Migut.H01110

Regulon: Migut.N03139 targets
